EMBL GEMs Coraliomargarita akajimensis DSM 45221: Vitamins and Cofactor Biosynthesis
Organism: Coraliomargarita akajimensis DSM 45221
3 reactions and 4 genes.
The model file names no subsystems; reactions are grouped by the subsystem or pathway that their identifiers have in BiGG, VMH, KEGG or MetaCyc, so a group may be only a fragment of its pathway.

1. Oxygen Independent coproporphyrinogen-III oxidase
   2 S-Adenosyl-L-methionine + Coproporphyrinogen III + 2 NADPH + 2 Ferredoxin (oxidized form 4:2) → 2 CO2 + 2 5'-Deoxyadenosine + 2 H+ + 2 L-Methionine + 2 NADP+ + Protoporphyrinogen IX + 2 Ferredoxin (reduced form 4:2)  (cytosol)
   Genes: WP_013042944.1

2. Protoporphyrinogen oxidase (anaerobic, FAD)
   3 FAD + Protoporphyrinogen IX → 3 FADH2 + Protoporphyrin  (cytosol)
   Genes: WP_013042012.1

3. Phosphopantothenate-cysteine ligase, EC 6.3.2.5
   D-4'-Phosphopantothenate + CTP + L-Cysteine → N-((R)-4-Phosphopantothenoyl)-L-cysteine + CDP + H+ + Phosphate  (cytosol)
   Genes: WP_013043336.1 or WP_083777456.1